UMP biosynthesis via salvage pathway in Oribacterium asaccharolyticum ACB7

Class: Pyrimidine metabolism. Proteins placed by automatic annotation (unreviewed entries).

Sub-pathway: uracil from uridine (phosphorylase route)
Step 1 of 1: uridine phosphorylase (EC 2.4.2.3); pyrimidine-nucleoside phosphorylase (EC 2.4.2.2). Genes: HMPREF9624_00670 (G9WUT6)
  uridine + phosphate = alpha-D-ribose 1-phosphate + uracil [RHEA:24388]

Sub-pathway: UMP from uracil
Step 1 of 1: uracil phosphoribosyltransferase (EC 2.4.2.9). Genes: upp (HMPREF9624_00306, G9WUI1)
  UMP + diphosphate = 5-phospho-alpha-D-ribose 1-diphosphate + uracil [RHEA:13017]
